L-threonine biosynthesis in Buchnera aphidicola (Therioaphis trifolii)

Class: Amino-acid biosynthesis. Proteins placed by automatic annotation (unreviewed entries).

Sub-pathway: L-threonine from L-aspartate
Step 1 of 5: aspartate kinase (EC 2.7.2.4); homoserine dehydrogenase (EC 1.1.1.3). Genes: D9V81_00720 (A0A4D6YG36)
  L-aspartate + ATP = 4-phospho-L-aspartate + ADP [RHEA:23776]
  L-homoserine + NAD(+) = L-aspartate 4-semialdehyde + NADH + H(+) [RHEA:15757]
  L-homoserine + NADP(+) = L-aspartate 4-semialdehyde + NADPH + H(+) [RHEA:15761]
Step 2 of 5: aspartate-semialdehyde dehydrogenase (EC 1.2.1.11). Genes: asd (D9V81_01500, A0A4D6YKL2)
  L-aspartate 4-semialdehyde + phosphate + NADP(+) = 4-phospho-L-aspartate + NADPH + H(+) [RHEA:24284]
Step 4 of 5: homoserine kinase (EC 2.7.1.39). Genes: thrB (D9V81_00715, A0A4D6YDM0)
  L-homoserine + ATP = O-phospho-L-homoserine + ADP + H(+) [RHEA:13985]
Step 5 of 5: threonine synthase (EC 4.2.3.1). Genes: D9V81_00710 (A0A4D6YKB1)
  O-phospho-L-homoserine + H2O = L-threonine + phosphate [RHEA:10840]
